Pathway: Quorum sensing - Kangiella koreensis
KEGG pathway kko02024
Organism: Kangiella koreensis (Prokaryotes > Bacteria > other Gammaproteobacteria > Kangiella)
The steps and any description are KEGG's general ones. This genome's genes are matched to them by orthology.
Class: Cellular Processes > Cellular community - prokaryotes

Quorum sensing (QS) is a regulatory system that allows bacteria to share information about cell density and adjust gene expression accordingly. All QS bacteria produce and release chemical signal molecules called autoinducers (AIs) that increase in concentration as a function of cell density. The most commonly studied AIs belong to one of the following three categories: acylated homoserine lactones, also referred to as AI-1, used by Gram-negative bacteria; peptide signals, used by Gram-positive bacteria; and AI-2, used by both Gram-negative and Gram-positive bacteria. QS can be divided into at least 4 steps: production of AIs by the bacterial cell; release of AIs, either actively or passively, into the surrounding environment; recognition of AIs by specific receptors; and leading to changes in gene regulation once they exceed a threshold concentration. The processes controlled by QS include virulence, competence, conjugation, antibiotic production, motility, sporulation, and biofilm formation.

Genes
  Kkor_0362: GTP cyclohydrolase II [K01497; EC 3.5.4.25]
  Kkor_1585: phospho-2-dehydro-3-deoxyheptonate aldolase [K01626; EC 2.5.1.54]
  Kkor_2121: 3-deoxy-7-phosphoheptulonate synthase [K01626; EC 2.5.1.54]
  Kkor_1647: chorismate binding-like protein [K01657; EC 4.1.3.27]
  Kkor_1646: glutamine amidotransferase of anthranilate synthase [K01658; EC 4.1.3.27]
  Kkor_1399: AMP-dependent synthetase and ligase [K01897; EC 6.2.1.3]
  Kkor_1417: AMP-dependent synthetase and ligase [K01897; EC 6.2.1.3]
  Kkor_0698: preprotein translocase, SecA subunit [K03070; EC 7.4.2.8]
  Kkor_2294: preprotein translocase subunit SecB [K03071]
  Kkor_0424: preprotein translocase subunit SecE [K03073]
  Kkor_2352: preprotein translocase subunit SecG [K03075]
  Kkor_0457: preprotein translocase subunit SecY [K03076]
  Kkor_0825: signal recognition particle protein [K03106; EC 3.6.5.4]
  Kkor_2566: fused signal recognition particle receptor [K03110]
  Kkor_1069: preprotein translocase subunit YajC [K03210]
  Kkor_2644: YidC/Oxa1 family membrane protein insertase [K03217]
  Kkor_0518: host factor-I protein [K03666]
  Kkor_1116: LasA protease [K08642; EC 3.4.24.-]
  Kkor_0153: CRP/FNR family transcriptional regulator, cyclic AMP receptor protein [K10914]
  Kkor_0471: riboflavin biosynthesis protein RibD [K11752; EC 3.5.4.26, 1.1.1.193]
  Kkor_0184: peptidase S8 and S53 subtilisin kexin sedolisin [K14645; EC 3.4.21.-]
  Kkor_2272: outer membrane protein, multidrug efflux system [K18139]
  Kkor_1728: large repetitive protein [K20276]
